# Chromatin organisation > nucleosome remodeling > ISWI chromatin remodeling complexes > ISWI-CDM complex > component DDP

Organism: Erigeron canadensis
Source: MapMan bin assignment (PLAZA 5.0)

Genes assigned to this bin (3):
- ECA248G0607
- ECA233G2461
- ECA248G2284

Identifier: 12.4.2.2.1
Parent bin: Chromatin organisation > nucleosome remodeling > ISWI chromatin remodeling complexes > ISWI-CDM complex
